Purine biosynthesis in Candidatus Hoaglandella endobia

Genome GCF_900044015.1 (Gammaproteobacteria); 5 of 20 orthologous groups present.

- PurB, Adenylosuccinate lyase (COG0015; EC 4.3.2.2): A4A70_RS01345 (WP_067567776.1, 456 aa)
- PurA, Adenylosuccinate synthase (COG0104; EC 6.3.4.4): A4A70_RS02340 (WP_067568079.1, 432 aa)
- GuaB, IMP dehydrogenase/GMP reductase (COG0516; EC 1.1.1.205): A4A70_RS00940 (WP_067567658.1, 483 aa)
- GuaA1, GMP synthase, glutamine amidotransferase domain (COG0518; EC 6.3.5.2): A4A70_RS00945 (WP_067567660.1, 526 aa)
- GuaA2, GMP synthase, PP-ATPase domain/subunit (COG0519; EC 6.3.5.2): A4A70_RS00945 (WP_067567660.1, 526 aa)
Not found in this genome: PurF (COG0034), PurD (COG0151), PurN (COG0299), PurT (COG0027), PurU (COG0788), PurL1 (COG0046), PurL2 (COG0047), PurS (COG1828), PurM (COG0150), PurK (COG0026), PurE (COG0041), PurC (COG0152), PurH (COG0138), PurP (COG1759), PurO (COG3363)
